MapMan bin: Protein biosynthesis > translation elongation > eEF2 mRNA-translocation factor activity > regulatory eEF2 diphthamide-modification > diphthamide synthetase (DPH6)
Species: Amborella trichopoda
Database: MapMan bin assignment (PLAZA 5.0)
Identifier: 17.5.2.2.6
Parent bin: Protein biosynthesis > translation elongation > eEF2 mRNA-translocation factor activity > regulatory eEF2 diphthamide-modification

Genes assigned to this bin (1):
- ATR0736G030
